Asparagine biosynthesis in Dokdonella koreensis DS-123

Genome GCF_001632775.1 (Gammaproteobacteria); 1 of 2 orthologous groups present.

- AsnB, Asparagine synthetase B (glutamine-hydrolyzing) (COG0367; EC 6.3.5.4): I596_RS05280 (WP_067645182.1, 640 aa)
Not found in this genome: AsnA (COG2502)
